Pathway: Peptidoglycan biosynthesis - Leuconostoc lactis
KEGG pathway llf00550
Organism: Leuconostoc lactis (Prokaryotes > Bacteria > Bacilli > Leuconostoc)
Derived from the reference map by orthology, which does not show that the pathway is active here.
Class: Metabolism > Glycan biosynthesis and metabolism

Peptidoglycan is a macromolecule made of long aminosugar strands cross-linked by short peptides. It forms the cell wall in bacteria surrounding the cytoplasmic membrane. The glycan strands are typically comprised of repeating N-acetylglucosamine (GlcNAc) and N-acetylmuramic acid (MurNAc) disaccharides. Each MurNAc is linked to a peptide of three to five amino acid residues. Disaccharide subunits are first assembled on the cytoplasmic side of the bacterial membrane on a polyisoprenoid anchor (lipid I and II). Polymerization of disaccharide subunits by transglycosylases and cross-linking of glycan strands by transpeptidases occur on the other side of the membrane. Bacterial cell wall biosynthesis inhibitors form a major class of antibiotics.

## Reactions
* UDP-N-acetyl-alpha-D-glucosamine => UDP-N-acetyl-3-(1-carboxyvinyl)-D-glucosamine. Phosphoenolpyruvate + UDP-N-acetyl-alpha-D-glucosamine <=> UDP-N-acetyl-3-(1-carboxyvinyl)-D-glucosamine + Orthophosphate (R00660, EC 2.5.1.7). Catalysed by UDP-N-acetylglucosamine 1-carboxyvinyltransferase: BCR17_02350.
* UDP-N-acetyl-3-(1-carboxyvinyl)-D-glucosamine => UDP-N-acetylmuramate. UDP-N-acetylmuramate + NAD+ <=> UDP-N-acetyl-3-(1-carboxyvinyl)-D-glucosamine + NADH + H+ (R03191, EC 1.3.1.98). Catalysed by UDP-N-acetylmuramate dehydrogenase: BCR17_06080.
* UDP-N-acetylmuramate => UDP-N-acetylmuramoyl-L-alanine. ATP + UDP-N-acetylmuramate + L-Alanine <=> ADP + Orthophosphate + UDP-N-acetylmuramoyl-L-alanine (R03193, EC 6.3.2.8). Catalysed by UDP-N-acetylmuramate--alanine ligase: BCR17_06920.
* UDP-N-acetylmuramoyl-L-alanine => UDP-N-acetylmuramoyl-L-alanyl-D-glutamate. ATP + UDP-N-acetylmuramoyl-L-alanine + D-Glutamate <=> ADP + Orthophosphate + UDP-N-acetylmuramoyl-L-alanyl-D-glutamate (R02783, EC 6.3.2.9). Catalysed by UDP-N-acetylmuramoylalanine--D-glutamate ligase: BCR17_01495.
* UDP-N-acetylmuramoyl-L-alanyl-gamma-D-glutamyl-L-lysine + D-Alanyl-D-alanine => UDPMurNAc(oyl-L-Ala-D-gamma-Glu-L-Lys-D-Ala-D-Ala). ATP + UDP-N-acetylmuramoyl-L-alanyl-gamma-D-glutamyl-L-lysine + D-Alanyl-D-alanine <=> ADP + Orthophosphate + UDPMurNAc(oyl-L-Ala-D-gamma-Glu-L-Lys-D-Ala-D-Ala) (R04573, EC 6.3.2.10). Catalysed by UDP-N-acetylmuramoyl-tripeptide--D-alanyl-D-alanine ligase: BCR17_02335.
* UDPMurNAc(oyl-L-Ala-D-gamma-Glu-L-Lys-D-Ala-D-Ala) + di-trans,poly-cis-Undecaprenyl phosphate => MurAc(oyl-L-Ala-D-gamma-Glu-L-Lys-D-Ala-D-Ala)-diphospho-undecaprenol. UDPMurNAc(oyl-L-Ala-D-gamma-Glu-L-Lys-D-Ala-D-Ala) + di-trans,poly-cis-Undecaprenyl phosphate <=> UMP + MurAc(oyl-L-Ala-D-gamma-Glu-L-Lys-D-Ala-D-Ala)-diphospho-undecaprenol (R05629, EC 2.7.8.13). Catalysed by phospho-N-acetylmuramoyl-pentapeptide-transferase: BCR17_01500.
* MurAc(oyl-L-Ala-D-gamma-Glu-L-Lys-D-Ala-D-Ala)-diphospho-undecaprenol => Undecaprenyl-diphospho-N-acetylmuramoyl-(N-acetylglucosamine)-L-alanyl-gamma-D-glutamyl-L-lysyl-D-alanyl-D-alanine. MurAc(oyl-L-Ala-D-gamma-Glu-L-Lys-D-Ala-D-Ala)-diphospho-undecaprenol + UDP-N-acetyl-alpha-D-glucosamine <=> Undecaprenyl-diphospho-N-acetylmuramoyl-(N-acetylglucosamine)-L-alanyl-gamma-D-glutamyl-L-lysyl-D-alanyl-D-alanine + UDP (R05662, EC 2.4.1.227). Catalysed by UDP-N-acetylglucosamine--N-acetylmuramyl-(pentapeptide) pyrophosphoryl-undecaprenol N-acetylglucosamine transferase: BCR17_01490.
* Undecaprenyl-diphospho-N-acetylmuramoyl-(N-acetylglucosamine)-L-alanyl-gamma-D-glutamyl-L-lysyl-D-alanyl-D-alanine => Undecaprenyl-diphospho-N-acetylmuramoyl-(N-acetylglucosamine)-L-alanyl-D-isoglutaminyl-L-lysyl-D-alanyl-D-alanine. ATP + Undecaprenyl-diphospho-N-acetylmuramoyl-(N-acetylglucosamine)-L-alanyl-gamma-D-glutamyl-L-lysyl-D-alanyl-D-alanine + Ammonia <=> ADP + Orthophosphate + Undecaprenyl-diphospho-N-acetylmuramoyl-(N-acetylglucosamine)-L-alanyl-D-isoglutaminyl-L-lysyl-D-alanyl-D-alanine (R05030, EC 6.3.5.13). Catalysed by lipid II isoglutaminyl synthase (glutamine-hydrolysing): BCR17_05305; lipid II isoglutaminyl synthase (glutamine-hydrolysing): BCR17_05310.
* Undecaprenyl-diphospho-N-acetylmuramoyl-(N-acetylglucosamine)-L-alanyl-gamma-D-glutamyl-L-lysyl-D-alanyl-D-alanine => Undecaprenyl-diphospho-N-acetylmuramoyl-(N-acetylglucosamine)-L-alanyl-gamma-D-glutamyl-L-lysyl-(L-alanyl)-D-alanyl-D-alanine. L-Alanyl-tRNA + Undecaprenyl-diphospho-N-acetylmuramoyl-(N-acetylglucosamine)-L-alanyl-gamma-D-glutamyl-L-lysyl-D-alanyl-D-alanine <=> tRNA(Ala) + Undecaprenyl-diphospho-N-acetylmuramoyl-(N-acetylglucosamine)-L-alanyl-gamma-D-glutamyl-L-lysyl-(L-alanyl)-D-alanyl-D-alanine (R08779, EC 2.3.2.10). Catalysed by serine/alanine adding enzyme: BCR17_05370.
* Undecaprenyl-diphospho-N-acetylmuramoyl-(N-acetylglucosamine)-L-alanyl-gamma-D-glutamyl-L-lysyl-(L-alanyl)-D-alanyl-D-alanine => Undecaprenyl-diphospho-N-acetylmuramoyl-(N-acetylglucosamine)-L-alanyl-gamma-D-glutamyl-L-lysyl-(L-alanyl-L-alanyl)-D-alanyl-D-alanine. L-Alanyl-tRNA + Undecaprenyl-diphospho-N-acetylmuramoyl-(N-acetylglucosamine)-L-alanyl-gamma-D-glutamyl-L-lysyl-(L-alanyl)-D-alanyl-D-alanine <=> tRNA(Ala) + Undecaprenyl-diphospho-N-acetylmuramoyl-(N-acetylglucosamine)-L-alanyl-gamma-D-glutamyl-L-lysyl-(L-alanyl-L-alanyl)-D-alanyl-D-alanine (R08780, EC 2.3.2.-). Catalysed by alanine adding enzyme: BCR17_02945.
* UDP-N-acetylmuramoyl-L-alanyl-D-glutamate => UDP-N-acetylmuramoyl-L-alanyl-gamma-D-glutamyl-meso-2,6-diaminopimelate. ATP + UDP-N-acetylmuramoyl-L-alanyl-D-glutamate + meso-2,6-Diaminoheptanedioate <=> ADP + Orthophosphate + UDP-N-acetylmuramoyl-L-alanyl-gamma-D-glutamyl-meso-2,6-diaminopimelate (R02788, EC 6.3.2.13). Catalysed by UDP-N-acetylmuramoyl-L-alanyl-D-glutamate--2,6-diaminopimelate ligase: BCR17_07375.
* UDP-N-acetylmuramoyl-L-alanyl-gamma-D-glutamyl-meso-2,6-diaminopimelate + D-Alanyl-D-alanine => UDP-N-acetylmuramoyl-L-alanyl-D-glutamyl-6-carboxy-L-lysyl-D-alanyl-D-alanine. ATP + UDP-N-acetylmuramoyl-L-alanyl-gamma-D-glutamyl-meso-2,6-diaminopimelate + D-Alanyl-D-alanine <=> ADP + Orthophosphate + UDP-N-acetylmuramoyl-L-alanyl-D-glutamyl-6-carboxy-L-lysyl-D-alanyl-D-alanine (R04617, EC 6.3.2.10). Catalysed by UDP-N-acetylmuramoyl-tripeptide--D-alanyl-D-alanine ligase: BCR17_02335.
* UDP-N-acetylmuramoyl-L-alanyl-D-glutamyl-6-carboxy-L-lysyl-D-alanyl-D-alanine + di-trans,poly-cis-Undecaprenyl phosphate => Undecaprenyl-diphospho-N-acetylmuramoyl-L-alanyl-D-glutamyl-meso-2,6-diaminopimeloyl-D-alanyl-D-alanine. UDP-N-acetylmuramoyl-L-alanyl-D-glutamyl-6-carboxy-L-lysyl-D-alanyl-D-alanine + di-trans,poly-cis-Undecaprenyl phosphate <=> UMP + Undecaprenyl-diphospho-N-acetylmuramoyl-L-alanyl-D-glutamyl-meso-2,6-diaminopimeloyl-D-alanyl-D-alanine (R05630, EC 2.7.8.13). Catalysed by phospho-N-acetylmuramoyl-pentapeptide-transferase: BCR17_01500.
* Undecaprenyl-diphospho-N-acetylmuramoyl-L-alanyl-D-glutamyl-meso-2,6-diaminopimeloyl-D-alanyl-D-alanine => Undecaprenyl-diphospho-N-acetylmuramoyl-(N-acetylglucosamine)-L-alanyl-D-glutamyl-meso-2,6-diaminopimeloyl-D-alanyl-D-alanine. Undecaprenyl-diphospho-N-acetylmuramoyl-L-alanyl-D-glutamyl-meso-2,6-diaminopimeloyl-D-alanyl-D-alanine + UDP-N-acetyl-alpha-D-glucosamine <=> Undecaprenyl-diphospho-N-acetylmuramoyl-(N-acetylglucosamine)-L-alanyl-D-glutamyl-meso-2,6-diaminopimeloyl-D-alanyl-D-alanine + UDP (R05032, EC 2.4.1.227). Catalysed by UDP-N-acetylglucosamine--N-acetylmuramyl-(pentapeptide) pyrophosphoryl-undecaprenol N-acetylglucosamine transferase: BCR17_01490.
* UDP-N-acetyl-3-(1-carboxyvinyl)-D-glucosamine => UDP-N-acetylmuramate. UDP-N-acetylmuramate + NADP+ <=> UDP-N-acetyl-3-(1-carboxyvinyl)-D-glucosamine + NADPH + H+ (R03192, EC 1.3.1.98). Catalysed by UDP-N-acetylmuramate dehydrogenase: BCR17_06080.
* D-Alanine <=> D-Alanyl-D-alanine. ATP + 2 D-Alanine <=> ADP + Orthophosphate + D-Alanyl-D-alanine (R01150, EC 6.3.2.4). Catalysed by D-alanine-D-alanine ligase: BCR17_03115.
* di-trans,poly-cis-Undecaprenol => di-trans,poly-cis-Undecaprenyl phosphate. ATP + di-trans,poly-cis-Undecaprenol <=> ADP + di-trans,poly-cis-Undecaprenyl phosphate (R05626, EC 2.7.1.66). Catalysed by undecaprenol kinase: BCR17_00525.
* trans,trans-Farnesyl diphosphate => di-trans,poly-cis-Undecaprenyl diphosphate. trans,trans-Farnesyl diphosphate + 8 Isopentenyl diphosphate <=> di-trans,poly-cis-Undecaprenyl diphosphate + 8 Diphosphate (R06447, EC 2.5.1.31). Catalysed by undecaprenyl diphosphate synthase: BCR17_01015.
* di-trans,poly-cis-Undecaprenyl diphosphate => di-trans,poly-cis-Undecaprenyl phosphate. di-trans,poly-cis-Undecaprenyl diphosphate + H2O <=> di-trans,poly-cis-Undecaprenyl phosphate + Orthophosphate (R05627, EC 3.6.1.27). Catalysed by undecaprenyl-diphosphatase: BCR17_04420.

## Other genes on the map
* BCR17_01175: carboxypeptidase [K05366; EC 2.4.99.28, 3.4.16.4]
* BCR17_07410: penicillin-binding protein [K12555; EC 2.4.99.28, 3.4.16.4]
* BCR17_01740: cell division protein FtsW [K03588; EC 2.4.99.28]
* BCR17_03125: rod shape-determining protein RodA [K05837; EC 2.4.99.28]
* BCR17_01505: penicillin-binding protein [K08724]
* BCR17_02740: cell division protein FtsI [K21465]
* BCR17_01695: hypothetical protein [K07258; EC 3.4.16.4]
* BCR17_01690: peptidase M15 [K07260; EC 3.4.17.14]
